# Monobactam biosynthesis - Methanospirillum stamsii
KEGG pathway mstm00261
Organism: Methanospirillum stamsii (Prokaryotes > Archaea > Methanobacteriota > Methanospirillum)
Projected from a reference pathway through KEGG orthologs, so not all of it need apply to this organism.
Only part of this genome's gene assignments is listed here.
Class: Metabolism > Biosynthesis of other secondary metabolites

[Reactions]
* (2S,4S)-4-Hydroxy-2,3,4,5-tetrahydrodipicolinate => 2,3,4,5-Tetrahydrodipicolinate. 2,3,4,5-Tetrahydrodipicolinate + NAD+ + H2O <=> (2S,4S)-4-Hydroxy-2,3,4,5-tetrahydrodipicolinate + NADH + H+ (R04198, EC 1.17.1.8). Catalysed by 4-hydroxy-tetrahydrodipicolinate reductase: dapB (ACKUB1_01390).
* (2S,4S)-4-Hydroxy-2,3,4,5-tetrahydrodipicolinate => 2,3,4,5-Tetrahydrodipicolinate. 2,3,4,5-Tetrahydrodipicolinate + NADP+ + H2O <=> (2S,4S)-4-Hydroxy-2,3,4,5-tetrahydrodipicolinate + NADPH + H+ (R04199, EC 1.17.1.8). Catalysed by 4-hydroxy-tetrahydrodipicolinate reductase: dapB.
